# Photosynthesis > photophosphorylation > chlororespiration > NADH dehydrogenase-like (NDH) complex > electron donor-binding subcomplex E > component NdhS

Organism: Trochodendron aralioides
Source: MapMan bin assignment (PLAZA 5.0)

Genes assigned to this bin (1):
- TAR633G0540

Identifier: 1.1.8.1.5.1
Parent bin: Photosynthesis > photophosphorylation > chlororespiration > NADH dehydrogenase-like (NDH) complex > electron donor-binding subcomplex E
